DNA replication in Flavobacterium cauense R2A-7

Class: Genetic information processing. Proteins placed by automatic annotation (unreviewed entries).

Member: ribonucleoside-diphosphate reductase (EC 1.17.4.1). Genes: IP98_01603 (V6RZR3)
  a 2'-deoxyribonucleoside 5'-diphosphate + [thioredoxin]-disulfide + H2O = a ribonucleoside 5'-diphosphate + [thioredoxin]-dithiol [RHEA:23252]
Other members. Genes: IP98_01602 (V6S6D9)
